Homologous recombination - Aureimonas sp. SA4125
KEGG pathway auz03440
Organism: Aureimonas sp. SA4125 (Prokaryotes > Bacteria > Alphaproteobacteria > Aureimonas)
Derived from the reference map by orthology, which does not show that the pathway is active here.
Class: Genetic Information Processing > Replication and repair

## Genes
Sa4125_25760: single-stranded-DNA-specific exonuclease RecJ [K07462; EC 3.1.-.-]
Sa4125_22360: single-stranded DNA-binding protein [K03111]
recF (Sa4125_00030): DNA replication and repair protein RecF [K03629]
recO (Sa4125_13740): DNA repair protein RecO [K03584]
recR (Sa4125_02190): recombination protein RecR [K06187]
recA (Sa4125_26240): protein RecA [K03553]
Sa4125_44810: DNA polymerase I [K02335; EC 2.7.7.7]
ruvA (Sa4125_07640): Holliday junction ATP-dependent DNA helicase RuvA [K03550]
ruvB (Sa4125_07670): Holliday junction ATP-dependent DNA helicase RuvB [K03551; EC 5.6.2.4]
ruvC (Sa4125_07610): crossover junction endodeoxyribonuclease RuvC [K01159; EC 3.1.21.10]
Sa4125_21090: ATP-dependent DNA helicase RecG [K03655; EC 5.6.2.4]
dnaE1 (Sa4125_20090): DNA-directed DNA polymerase [K02337; EC 2.7.7.7]
Sa4125_00020: DNA polymerase III subunit beta [K02338; EC 2.7.7.7]
Sa4125_25490: DNA polymerase III subunit beta [K02338; EC 2.7.7.7]
dnaX (Sa4125_02170): DNA polymerase III subunit gamma/tau [K02343; EC 2.7.7.7]
holA (Sa4125_43840): DNA polymerase III subunit delta [K02340; EC 2.7.7.7]
Sa4125_21680: DNA polymerase III subunit delta' [K02341; EC 2.7.7.7]
Sa4125_44000: DNA polymerase III subunit epsilon [K02342; EC 2.7.7.7]
Sa4125_48250: DNA polymerase III subunit epsilon [K02342; EC 2.7.7.7]
Sa4125_15930: DNA polymerase III subunit chi [K02339; EC 2.7.7.7]
priA (Sa4125_41620): primosomal protein N' [K04066; EC 5.6.2.4]
